# Taurine and hypotaurine metabolism - Acinetobacter baylyi
KEGG pathway aci00430
Organism: Acinetobacter baylyi (Prokaryotes > Bacteria > other Gammaproteobacteria > Acinetobacter)
Derived from the reference map by orthology, which does not show that the pathway is active here.
Class: Metabolism > Metabolism of other amino acids

Phosphate acetyltransferase-acetate kinase pathway, acetyl-CoA => acetate (module M00579, complete in this genome)
(1) Acetyl-CoA <=> Acetyl phosphate. Acetyl-CoA + Orthophosphate <=> CoA + Acetyl phosphate (R00230, EC 2.3.1.8). Catalysed by phosphate acetyltransferase: pta (ACIAD0540).
(2) Acetyl phosphate <=> Acetate. ATP + Acetate <=> ADP + Acetyl phosphate (R00315, EC 2.7.2.1). Catalysed by acetate kinase: ack (ACIAD0541).

Further reactions
  Taurine => 5-L-Glutamyl-taurine. (5-L-Glutamyl)-peptide + Taurine <=> Peptide + 5-L-Glutamyl-taurine (R01687, EC 2.3.2.2). Catalysed by gamma-glutamyltranspeptidase / glutathione hydrolase: ACIAD0485, ggt (ACIAD0929).

Modules complete in this genome
  Phosphate acetyltransferase-acetate kinase pathway, acetyl-CoA => acetate (M00579)
